Organism: Medicago truncatula
Source: MapMan bin assignment (PLAZA 5.0)

Genes assigned to this bin (3):
- Medtr7g080370
- Medtr4g068080
- Medtr1g083960

MapMan bin: Protein homeostasis > protein quality control > ER Quality Control (ERQC) machinery > calnexin/calreticulin chaperone system > CNX-CRT cycle > lectin chaperone (CRT)
Identifier: 19.1.1.1.1.2
Parent bin: Protein homeostasis > protein quality control > ER Quality Control (ERQC) machinery > calnexin/calreticulin chaperone system > CNX-CRT cycle
